Pathway: Neomycin, kanamycin and gentamicin biosynthesis - Pogona vitticeps (central bearded dragon)
KEGG pathway pvt00524
Organism: Pogona vitticeps (central bearded dragon) (Eukaryotes > Animals > Reptiles > Squamata)
Projected from a reference pathway through KEGG orthologs, so not all of it need apply to this organism.
Class: Metabolism > Biosynthesis of other secondary metabolites

[Reactions]
* D-Glucose => D-Glucose 6-phosphate. ATP + D-Glucose <=> ADP + D-Glucose 6-phosphate (R00299, EC 2.7.1.1, 2.7.1.2). Catalysed by hexokinase: 110072091, HK3 (110077609), 110086784, 110086798; glucokinase: GCK (110084342).
